One subsystem of AGORA2 Clostridium acetobutylicum ATCC 824, a genome-scale metabolic model of Clostridium acetobutylicum ATCC 824, version 2.01: 13 reactions and 15 genes.

1. ATP:Pantothenate 4-Phosphotransferase, EC 2.7.1.33
   ATP + pantetheine <=> ADP + H+ + Pantetheine 4-phosphate  (cytosol)
   Genes: 272562.8.3379_9.peg
   MetaNetX MNXR5843

2. Phosphopantetheine Adenylyltransferase (Ec 2.7.7.3)
   ATP + H+ + Pantetheine 4-phosphate => Dephospho-CoA + Diphosphate  (cytosol)
   Genes: 272562.8.1940_15.peg or 272562.8.676_16.peg
   MetaNetX MNXR4514

3. Dephospho Coenzyme A Kinase, EC 2.7.1.24
   ATP + Dephospho-CoA => ADP + CoA + H+  (cytosol)
   Genes: 272562.8.1307_12.peg
   Rhea 18248; KEGG R00130; MetaNetX MNXR97762

4. 2 dehydropantoate formaldehyde lyase 3 methyl 2 oxobutanoate forming
   2-Dehydropantoate <=> 3-methyl-2-oxobutanoate + formaldehyde  (cytosol)
   Genes: g.602.peg.152 or g.602.peg.1096
   MetaNetX MNXR7147

5. 3-methyl-2-oxobutanoate hydroxymethyltransferase, EC 2.1.2.11
   3-methyl-2-oxobutanoate + H2O + 5,10-Methylenetetrahydrofolate => 2-Dehydropantoate + 5,6,7,8-Tetrahydrofolate  (cytosol)
   Genes: 272562.8.3098.peg
   MetaNetX MNXR3626

6. 2-dehydropantoate 2-reductase, EC 1.1.1.169
   2-Dehydropantoate + H+ + NADPH => NADP+ + (R)-Pantoate  (cytosol)
   Genes: 272562.8.1674.peg or 272562.8.1804.peg or 272562.8.3121.peg

7. pantothenate synthase, EC 6.3.2.1
   beta-alanine + ATP + (R)-Pantoate => AMP + H+ + (R)-Pantothenate + Diphosphate  (cytosol)
   Genes: 272562.8.3099.peg
   MetaNetX MNXR4088

8. Pantothenate Kinase, EC 2.7.1.33
   ATP + (R)-Pantothenate => D-4-Phosphopantothenate + ADP + H+  (cytosol)
   Genes: 272562.8.3379_9.peg
   Rhea 16376; KEGG R03018; MetaNetX MNXR103050

9. Phosphopantothenate-Cysteine Ligase, EC 6.3.2.-, 6.3.2.5
   D-4-Phosphopantothenate + ATP + L-cysteine => N-((R)-4-Phosphopantothenoyl)-L-cysteine + AMP + H+ + Diphosphate  (cytosol)
   Genes: 272562.1.peg.1875
   Rhea 25159; KEGG R04230; MetaNetX MNXR103120

10. Phosphopantothenoylcysteine Decarboxylase, EC 4.1.1.36
   N-((R)-4-Phosphopantothenoyl)-L-cysteine + H+ => CO2 + Pantetheine 4-phosphate  (cytosol)
   Genes: 272562.8.1922.peg
   Rhea 16796; KEGG R03269; MetaNetX MNXR103098

11. (R)-4-Phosphopantothenate:L-Cysteine Ligase Ec:6.3.2.5
   D-4-Phosphopantothenate + CTP + L-cysteine => N-((R)-4-Phosphopantothenoyl)-L-cysteine + CMP + H+ + Diphosphate  (cytosol)
   Genes: 272562.8.1922.peg
   MetaNetX MNXR4400

12. acyl-carrier protein synthase, EC 2.7.8.7
   apoprotein + CoA => acyl carrier protein + H+ + adenosine 3,5-bismonophosphate(4-)  (cytosol)
   Genes: g.602.peg.3908
   MetaNetX MNXR81542

13. [acyl-carrier-protein] phosphodiesterase, EC 3.1.4.14
   acyl carrier protein + H2O => apoprotein + H+ + Pantetheine 4-phosphate  (cytosol)
   Genes: g.602.peg.3896
   MetaNetX MNXR81549

Genes: g.602.peg.152, g.602.peg.1096, g.602.peg.3908, g.602.peg.3896, 272562.8.1307_12.peg, 272562.8.1674.peg, 272562.8.1804.peg, 272562.8.3121.peg, 272562.8.3098.peg, 272562.8.3099.peg, 272562.8.3379_9.peg, 272562.8.1922.peg, 272562.1.peg.1875, 272562.8.1940_15.peg, 272562.8.676_16.peg

Subsystem: CoA synthesis